Organism: Manihot esculenta

Inferred computationally, by protein orthology, from the curated rice pathway; names of forms and residue numbers follow that pathway's proteins.

Steps in order:

1. 8-amino-7-oxononanoate synthase
Equation: pimeloyl-CoA + L-Ala → 7-keto-8-aminopelargonate + CO2 + CoA-SH
Compartment: cytosol
Catalysed by: 8-amino-7-oxononanoate synthase, 8-amino-7-oxononanoate synthase activity (EC 2.3.1.47)
Where:
  L-Ala = L-alanine zwitterion
  7-keto-8-aminopelargonate = 8-amino-7-oxononanoic acid
  CoA-SH = coenzyme A(4-)
  8-amino-7-oxononanoate synthase = any of Homologues of aminotransferase (LOC_OS02G56300.1), Homologues of Threonine aldolase, Homologues of serine palmitoyltransferase 2 (LOC_OS11G31640.1)
  Homologues of aminotransferase (LOC_OS02G56300.1) = any of LOC110628203, Manes.13G154966.v8.1
  Homologues of Threonine aldolase = any of LOC110621097, LOC110622871
  Homologues of serine palmitoyltransferase 2 (LOC_OS11G31640.1) = any of LOC110617109, LOC110599639, LOC110614140
Followed by: step 2

2. adenosylmethionine--8-amino-7-oxononanoate aminotransferase
Equation: 7-keto-8-aminopelargonate + AdoMet → S-adenosyl-4-methylthio-2-oxobutanoate + 7,8-diaminopelargonate
Compartment: cytosol
Catalysed by: adenosylmethionine--8-amino-7-oxononanoate transaminase, S-adenosyl-L-methionine:8-amino-7-oxononanoate transaminase activity (EC 2.6.1.62)
Where:
  AdoMet = S-adenosyl-L-methionine zwitterion
  S-adenosyl-4-methylthio-2-oxobutanoate = S-adenosyl-4-methylthio-2-oxobutanoic acid
  7,8-diaminopelargonate = 7,8-diaminononanoic acid
  adenosylmethionine--8-amino-7-oxononanoate transaminase = any of LOC110621232, Homologues of aminotransferase (LOC_OS05G39770.1), Homologues of aminotransferase (LOC_OS03G44150), LOC110617283
  Homologues of aminotransferase (LOC_OS05G39770.1) = any of LOC110623541, LOC110620548
  Homologues of aminotransferase (LOC_OS03G44150) = any of LOC110605244, LOC110602215

3. biotin synthase
Equation: a sulfurated sulfur donor + a sulfur donor + dethiobiotin → an unsulfurated sulfur acceptor + 9-mercaptodethiobiotin
Compartment: cytosol
Catalysed by: LOC110614054, biotin synthase activity (EC 2.8.1.6)
Followed by: step 4

4. biotin synthase
Equation: 9-mercaptodethiobiotin → Btn
Compartment: cytosol
Catalysed by: LOC110614054, biotin synthase activity (EC 2.8.1.6)
Where:
  Btn = biotin

Members (14): LOC110599639, LOC110602215, LOC110605244, LOC110614054, LOC110614140, LOC110617109, LOC110617283, LOC110620548, LOC110621097, LOC110621232, LOC110622871, LOC110623541, LOC110628203, Manes.13G154966.v8.1

Pathway: Biotin biosynthesis II
Plant Reactome R-MES-1119610; GO: biotin biosynthetic process (GO:0009102)

Parent pathway: Cofactor biosyntheses